UMP biosynthesis via de novo pathway in Poseidonocella pacifica

Class: Pyrimidine metabolism. Proteins placed by automatic annotation (unreviewed entries).

Sub-pathway: (S)-dihydroorotate from bicarbonate
Step 1 of 3: carbamoyl-phosphate synthase (glutamine-hydrolyzing) (EC 6.3.5.5); glutaminase (EC 3.5.1.2). Genes: carA (SAMN05421688_1149, A0A1I0WAP4)
  hydrogencarbonate + L-glutamine + 2 ATP + H2O = carbamoyl phosphate + L-glutamate + 2 ADP + phosphate + 2 H(+) [RHEA:18633]
  L-glutamine + H2O = L-glutamate + NH4(+) [RHEA:15889]
Step 1 of 3: carbamoyl-phosphate synthase (glutamine-hydrolyzing) (EC 6.3.5.5); carbamoyl-phosphate synthase (ammonia) (EC 6.3.4.16). Genes: carB (SAMN05421688_0268, A0A1I0V3Q3)
  hydrogencarbonate + L-glutamine + 2 ATP + H2O = carbamoyl phosphate + L-glutamate + 2 ADP + phosphate + 2 H(+) [RHEA:18633]
  hydrogencarbonate + NH4(+) + 2 ATP = carbamoyl phosphate + 2 ADP + phosphate + 2 H(+) [RHEA:18029]
Step 2 of 3: aspartate carbamoyltransferase (EC 2.1.3.2). Genes: pyrB (SAMN05421688_2246, A0A1I0XI25)
  carbamoyl phosphate + L-aspartate = N-carbamoyl-L-aspartate + phosphate + H(+) [RHEA:20013]
Step 3 of 3: dihydroorotase (EC 3.5.2.3). Genes: pyrC (SAMN05421688_0331, A0A1I0V5X8)
  (S)-dihydroorotate + H2O = N-carbamoyl-L-aspartate + H(+) [RHEA:24296]

Sub-pathway: orotate from (S)-dihydroorotate (quinone route)
Step 1 of 1: dihydroorotate dehydrogenase (quinone) (EC 1.3.5.2). Genes: SAMN05421688_2025 (A0A1I0XCK9)
  (S)-dihydroorotate + a quinone = orotate + a quinol [RHEA:30187]

Sub-pathway: UMP from orotate
Step 1 of 2: orotate phosphoribosyltransferase (EC 2.4.2.10). Genes: pyrE (SAMN05421688_0330, A0A1I0V5Y4)
  orotidine 5'-phosphate + diphosphate = orotate + 5-phospho-alpha-D-ribose 1-diphosphate [RHEA:10380]
Step 2 of 2: orotidine-5'-phosphate decarboxylase (EC 4.1.1.23). Genes: SAMN05421688_2444 (A0A1I0XSK2)
  orotidine 5'-phosphate + H(+) = UMP + CO2 [RHEA:11596]
